# Vesicle trafficking > post-Golgi trafficking > vesicle tethering > Golgin-mediated tethering

Organism: Carica papaya
Source: MapMan bin assignment (PLAZA 5.0)

Vesicle trafficking > post-Golgi trafficking > vesicle tethering > Golgin-mediated tethering > golgin (GRIP) (2):
Cpa.g.sc1414.4, Cpa.g.sc55.186

Vesicle trafficking > post-Golgi trafficking > vesicle tethering > Golgin-mediated tethering > golgin (CASP) (1):
Cpa.g.sc13.20

Vesicle trafficking > post-Golgi trafficking > vesicle tethering > Golgin-mediated tethering > golgin (GC1) (3):
- Cpa.g.sc40.65
- Cpa.g.sc40.63
- Cpa.g.sc40.64

Vesicle trafficking > post-Golgi trafficking > vesicle tethering > Golgin-mediated tethering > golgin (GC2) (1):
- Cpa.g.sc3.408

Vesicle trafficking > post-Golgi trafficking > vesicle tethering > Golgin-mediated tethering > golgin (GC3/GC4) (1):
Cpa.g.sc11.59

Vesicle trafficking > post-Golgi trafficking > vesicle tethering > Golgin-mediated tethering > golgin (GC5/TMF) (1):
Cpa.g.sc1513.1

Vesicle trafficking > post-Golgi trafficking > vesicle tethering > Golgin-mediated tethering > golgin (GC6) (1):
- Cpa.g.sc108.76

Identifier: 22.3.4.10
Parent bin: Vesicle trafficking > post-Golgi trafficking > vesicle tethering
Child terms with annotated genes: Vesicle trafficking > post-Golgi trafficking > vesicle tethering > Golgin-mediated tethering > golgin (GRIP) (2); Vesicle trafficking > post-Golgi trafficking > vesicle tethering > Golgin-mediated tethering > golgin (CASP) (1); Vesicle trafficking > post-Golgi trafficking > vesicle tethering > Golgin-mediated tethering > golgin (GC1) (3); Vesicle trafficking > post-Golgi trafficking > vesicle tethering > Golgin-mediated tethering > golgin (GC2) (1); Vesicle trafficking > post-Golgi trafficking > vesicle tethering > Golgin-mediated tethering > golgin (GC3/GC4) (1); Vesicle trafficking > post-Golgi trafficking > vesicle tethering > Golgin-mediated tethering > golgin (GC5/TMF) (1); Vesicle trafficking > post-Golgi trafficking > vesicle tethering > Golgin-mediated tethering > golgin (GC6) (1)
